# Glycerophospholipid metabolism - Botrimarina mediterranea
KEGG pathway bmei00564
Organism: Botrimarina mediterranea (Prokaryotes > Bacteria > Planctomycetota > Botrimarina)
Derived from the reference map by orthology, which does not show that the pathway is active here.
Class: Metabolism > Lipid metabolism

Reactions:
Phosphatidate => CDP-diacylglycerol. CTP + Phosphatidate <=> Diphosphate + CDP-diacylglycerol (R01799, EC 2.7.7.41). Catalysed by phosphatidate cytidylyltransferase: cdsA_1 (Spa11_01960), cdsA_2 (Spa11_16300).
1,2-Diacyl-sn-glycerol => Phosphatidate. ATP + 1,2-Diacyl-sn-glycerol <=> ADP + Phosphatidate (R02240, EC 2.7.1.107). Catalysed by diacylglycerol kinase (ATP): Spa11_43250; diacylglycerol kinase (ATP): yegS (Spa11_37210).
1,2-Diacyl-sn-glycerol => Diacylglycerylhomoserine. 1,2-Diacyl-sn-glycerol + S-Adenosyl-L-methionine <=> Diacylglycerylhomoserine + 5'-Methylthioadenosine (R09072). Catalysed by S-adenosylmethionine-diacylglycerol 3-amino-3-carboxypropyl transferase: Spa11_34070.
Diacylglycerylhomoserine => Diacylglyceryl-N,N,N-trimethylhomoserine. Diacylglycerylhomoserine + 3 S-Adenosyl-L-methionine <=> Diacylglyceryl-N,N,N-trimethylhomoserine + 3 S-Adenosyl-L-homocysteine (R09073). Catalysed by S-adenosylmethionine-diacylgycerolhomoserine-N-methlytransferase: ubiE_2 (Spa11_34080).
sn-Glycero-3-phosphocholine => sn-Glycerol 3-phosphate + Choline. sn-Glycero-3-phosphocholine + H2O <=> Choline + sn-Glycerol 3-phosphate (R01030, EC 3.1.4.46). Catalysed by glycerophosphoryl diester phosphodiesterase: ugpQ_1 (Spa11_21060), glpQ1 (Spa11_21110), ugpQ_2 (Spa11_35120).
1-Acyl-sn-glycerol 3-phosphate => Phosphatidate. Phosphatidate + CoA <=> 1-Acyl-sn-glycerol 3-phosphate + Acyl-CoA (R02241, EC 2.3.1.51). Catalysed by 1-acyl-sn-glycerol-3-phosphate acyltransferase: plsC (Spa11_11900).
Glycerone phosphate => sn-Glycerol 1-phosphate. sn-Glycerol 1-phosphate + NAD+ <=> Glycerone phosphate + NADH + H+ (R05679, EC 1.1.1.261). Catalysed by glycerol-1-phosphate dehydrogenase [NAD(P)+]: egsA (Spa11_21050).
Glycerone phosphate => sn-Glycerol 1-phosphate. sn-Glycerol 1-phosphate + NADP+ <=> Glycerone phosphate + NADPH + H+ (R05680, EC 1.1.1.261). Catalysed by glycerol-1-phosphate dehydrogenase [NAD(P)+]: egsA.
sn-Glycerol 3-phosphate <=> Glycerone phosphate. sn-Glycerol 3-phosphate + FAD <=> Glycerone phosphate + FADH2 (R00848, EC 1.1.5.3). Catalysed by glycerol-3-phosphate dehydrogenase: glpD (Spa11_21160).
sn-Glycero-3-phosphoethanolamine => Ethanolamine + sn-Glycerol 3-phosphate. sn-Glycero-3-phosphoethanolamine + H2O <=> Ethanolamine + sn-Glycerol 3-phosphate (R01470, EC 3.1.4.46). Catalysed by glycerophosphoryl diester phosphodiesterase: ugpQ_1, glpQ1, ugpQ_2.
2-Acyl-sn-glycero-3-phosphoethanolamine => Phosphatidylethanolamine. Acyl-[acyl-carrier protein] + 2-Acyl-sn-glycero-3-phosphoethanolamine <=> Acyl-carrier protein + Phosphatidylethanolamine (R04864, EC 2.3.1.40). Catalysed by acyl-[acyl-carrier-protein]-phospholipid O-acyltransferase / long-chain-fatty-acid--[acyl-carrier-protein] ligase: aas (Spa11_11610).
CDP-diacylglycerol => Phosphatidylglycerophosphate. CDP-diacylglycerol + sn-Glycerol 3-phosphate <=> CMP + Phosphatidylglycerophosphate (R01801, EC 2.7.8.5). Catalysed by CDP-diacylglycerol---glycerol-3-phosphate 3-phosphatidyltransferase: pgsA (Spa11_16000).
Phosphatidylglycerophosphate => Phosphatidylglycerol. Phosphatidylglycerophosphate + H2O <=> Phosphatidylglycerol + Orthophosphate (R02029, EC 3.1.3.27). Catalysed by phosphatidylglycerophosphatase A: pgpA (Spa11_10710).
